Siroheme biosynthesis in Leptospira sarikeiensis

Class: Porphyrin-containing compound metabolism. Proteins placed by automatic annotation (unreviewed entries).

Sub-pathway: sirohydrochlorin from precorrin-2
Step 1 of 1: precorrin-2 dehydrogenase (EC 1.3.1.76). Genes: EHQ64_07845 (A0A4R9KAH6)
  precorrin-2 + NAD(+) = sirohydrochlorin + NADH + 2 H(+) [RHEA:15613]
